2755382.3 (emmamglass/ProbioticsAndWomensHealth): One carbon pool by folate
Organism: Nocardia huaxiensis
17 reactions and 23 genes.
The model file names no subsystems; reactions are grouped by the subsystem or pathway that their identifiers have in BiGG, VMH, KEGG or MetaCyc, so a group may be only a fragment of its pathway.
The model names genes by KEGG entries, such as lpil:LIP_0154. These are probably homologs, not this organism's own genes.

1. 5-Formyltetrahydrofolate Cyclo-Ligase, EC 6.3.3.2
   5-Formyltetrahydrofolate + ATP → 5-10-Methenyltetrahydrofolate + ADP + Phosphate  (cytosol)
   Genes: lpil:LIP_0154 or thef:E1B22_06155 or nsr:NS506_01535

2. 5-Formiminotetrahydrofolate ammonia-lyase (cyclizing), EC 4.3.1.4
   5-Formiminotetrahydrofolate + 2 H+ ⇌ NH3 + 5-10-Methenyltetrahydrofolate  (cytosol)
   Genes: psub:Pelsub_P2340

3. Methenyltetrahydrofolate Cyclohydrolase, EC 3.5.4.9
   H+ + 10-Formyltetrahydrofolate ⇌ H2O + 5-10-Methenyltetrahydrofolate  (cytosol)
   Genes: nsr:NS506_05176 or pbk:Back11_04660 or boo:E2K80_11760

4. Methylenetetrahydrofolate Dehydrogenase (Nadp+), EC 1.5.1.5
   NADPH + 5-10-Methenyltetrahydrofolate ⇌ NADP + 5-10-Methylenetetrahydrofolate  (cytosol)
   Genes: nsr:NS506_05176 or pbk:Back11_04660 or boo:E2K80_11760

5. 5-Methyltetrahydrofolate:Nad+ Oxidoreductase, EC 1.5.1.20
   NADH + H+ + 5-10-Methylenetetrahydrofolate ⇌ 5-Methyltetrahydrofolate + NAD  (cytosol)
   Genes: bbar:RHAL1_02630 or nod:FOH10_14780 or nsr:NS506_03337

6. 5,10-methylenetetrahydrofolate reductase (FADH)-(NADP), EC 1.5.1.20
   NADPH + H+ + 5-10-Methylenetetrahydrofolate ⇌ NADP + 5-Methyltetrahydrofolate  (cytosol)
   Genes: bbar:RHAL1_02630 or nod:FOH10_14780 or nsr:NS506_03337

7. N2-Formyl-N1-(5-phospho-D-ribosyl)glycinamide formyltransferase, EC 2.1.2.2
   2 H+ + Tetrahydrofolate + N-Formyl-GAR ⇌ H2O + 5-10-Methenyltetrahydrofolate + GAR  (cytosol)
   Genes: spha:D3Y57_18380 or sch:Sphch_2818 or nsr:NS506_01504

8. RXN-6321, EC 2.1.2.10
   H+ + 5-Formyltetrahydrofolate → H2O + 5-10-Methenyltetrahydrofolate  (cytosol)
   Genes: nmv:NITMOv2_0944 or nsr:NS506_03244 or mop:Mesop_5745

9. 5-Formyltetrahydrofolate:L-glutamate N-formiminotransferase, EC 2.1.2.5
   L-Glutamate + 5-Formyltetrahydrofolate → N-Formyl-L-glutamate + H+ + Tetrahydrofolate  (cytosol)
   Genes: psub:Pelsub_P2340

10. 10-Formyltetrahydrofolate:L-methionyl-tRNA N-formyltransferase, EC 2.1.2.9
   10-Formyltetrahydrofolate + L-Methionyl-tRNA ⇌ N-Formylmethionyl-tRNA + H+ + Tetrahydrofolate  (cytosol)
   Genes: exm:U719_10860 or tmr:Tmar_0918 or thep:DYI95_004580 or nsr:NS506_04130

11. 5,6,7,8-Tetrahydrofolate:Nadp+ Oxidoreductase, EC 1.5.1.3
   Folate + 2 NADPH + 2 H+ ⇌ 2 NADP + Tetrahydrofolate  (cytosol)
   Genes: nod:FOH10_00950 or orn:DV701_17960

12. 5,6,7,8-tetrahydrofolate:NADP+ oxidoreductase, EC 1.5.1.3
   NADP + Tetrahydrofolate ⇌ NADPH + H+ + Dihydrofolate  (cytosol)
   Genes: nod:FOH10_00950 or orn:DV701_17960

13. Dihydrofolate:NAD+ oxidoreductase, EC 1.5.1.3
   Dihydrofolate + NAD ⇌ NADH + H+ + Folate  (cytosol)
   Genes: nod:FOH10_00950 or orn:DV701_17960

14. 5,6,7,8-Tetrahydrofolate:NAD+ oxidoreductase, EC 1.5.1.3
   2 NAD + Tetrahydrofolate ⇌ 2 NADH + 2 H+ + Folate  (cytosol)
   Genes: nod:FOH10_00950 or orn:DV701_17960

15. Dihydrofolate:NADP+ oxidoreductase, EC 1.5.1.3
   NADP + Dihydrofolate ⇌ NADPH + H+ + Folate  (cytosol)
   Genes: nod:FOH10_00950 or orn:DV701_17960

16. 5,6,7,8-Tetrahydrofolate:NAD+ oxidoreductase, EC 1.5.1.3
   NADH + H+ + Dihydrofolate ⇌ NAD + Tetrahydrofolate  (cytosol)
   Genes: nod:FOH10_00950 or orn:DV701_17960

17. Formate--Tetrahydrofolate Ligase, EC 6.3.4.3
   ATP + Formate + Tetrahydrofolate ⇌ ADP + Phosphate + 10-Formyltetrahydrofolate  (cytosol)
   Genes: asac:ATHSA_0965